MapMan bin: Protein biosynthesis > ribosome biogenesis > large ribosomal subunit (LSU) > LSU proteome > component RPL5
Species: Amborella trichopoda
Database: MapMan bin assignment (PLAZA 5.0)
Identifier: 17.1.2.1.3
Parent bin: Protein biosynthesis > ribosome biogenesis > large ribosomal subunit (LSU) > LSU proteome

Genes assigned to this bin (1):
- ATR0743G085
